Propanoate degradation in Chondromyces apiculatus DSM 436

Class: Organic acid metabolism. Proteins placed by automatic annotation (unreviewed entries).

Member: aconitate hydratase (EC 4.2.1.3); 2-methylcitrate dehydratase (EC 4.2.1.79). Genes: CAP_1108 (A0A017ST58)
  citrate = D-threo-isocitrate [RHEA:10336]
  (2S,3S)-2-methylcitrate = 2-methyl-cis-aconitate + H2O [RHEA:17725]
Member: methylisocitrate lyase (EC 4.1.3.30). Genes: prpB (CAP_1110, A0A017SU94)
  (2S,3R)-3-hydroxybutane-1,2,3-tricarboxylate = pyruvate + succinate [RHEA:16809]
